Organism: Spirilliplanes yamanashiensis. Proteins placed by automatic annotation (unreviewed entries).

Sub-pathway: menaquinol from 1,4-dihydroxy-2-naphthoate
Step 2 of 2: demethylmenaquinone methyltransferase (EC 2.1.1.163). Genes: menG (Sya03_29730, A0A8J3Y7Y1)
  a 2-demethylmenaquinol + S-adenosyl-L-methionine = a menaquinol + S-adenosyl-L-homocysteine + H(+) [RHEA:42640]

Not placed at a step:
Member: futalosine hydrolase (EC 3.2.2.26). Genes: mqnB (Sya03_31330, A0A8J3Y887)
  futalosine + H2O = dehypoxanthine futalosine + hypoxanthine [RHEA:25904]
Member: cyclic dehypoxanthinyl futalosine synthase (EC 1.21.98.1). Genes: mqnC (Sya03_29680, A0A8J3Y7Z8)
  dehypoxanthine futalosine + S-adenosyl-L-methionine = cyclic dehypoxanthinylfutalosinate + 5'-deoxyadenosine + L-methionine + H(+) [RHEA:33083]
Member: 5,8-dihydroxy-2-naphthoate synthase (EC 4.1.99.29). Genes: mqnD (Sya03_31310, A0A8J4DJY0)
  cyclic dehypoxanthinylfutalosinate = 1,4-dihydroxy-6-naphthoate + dihydroxyacetone [RHEA:33087]
Member: chorismate dehydratase (EC 4.2.1.151). Genes: mqnA (Sya03_29550, A0A8J3Y838)
  chorismate = 3-[(1-carboxyvinyl)-oxy]benzoate + H2O [RHEA:40051]

Pathway: menaquinone biosynthesis (quinol/quinone metabolism) in Spirilliplanes yamanashiensis.
